Glycine and Serine Metabolism in Oceaniovalibus guishaninsula JLT2003
Subsystem of EMBL GEMs Oceaniovalibus guishaninsula JLT2003, a genome-scale metabolic model of Oceaniovalibus guishaninsula JLT2003. It holds 9 reactions and 8 genes.
The model file names no subsystems; reactions are grouped by the subsystem or pathway that their identifiers have in BiGG, VMH, KEGG or MetaCyc, so a group may be only a fragment of its pathway.

- L-Alanine + Glyoxylate ⇌ Glycine + Pyruvate in the cytosol. Alanine glyoxylate aminotransferase  irreversible (EC 2.6.1.44), encoded by WP_007427152.1.
- L-Serine + 5,6,7,8-Tetrahydrofolate ⇌ Glycine + H2O + 5,10-Methylenetetrahydrofolate in the cytosol. Glycine hydroxymethyltransferase, reversible (EC 2.1.2.1), encoded by WP_007426042.1.
- Acetyl-CoA + Glycine ⇌ L-2-Amino-3-oxobutanoate + Coenzyme A in the cytosol. Glycine C-acetyltransferase (EC 2.3.1.37), no gene assigned.
- ATP + (R)-Glycerate → D-Glycerate 2-phosphate + ADP + H+ in the cytosol. Glycerate kinase (EC 2.7.1.31), encoded by WP_007425791.1.
- 3-Phospho-D-glycerate + Nicotinamide adenine dinucleotide → 3-Phosphohydroxypyruvate + H+ + Nicotinamide adenine dinucleotide - reduced in the cytosol. Phosphoglycerate dehydrogenase (EC 1.1.1.95), encoded by WP_007427129.1.
- 3-Phosphohydroxypyruvate + L-Glutamate → 2-Oxoglutarate + O-Phospho-L-serine in the cytosol. Phosphoserine transaminase (EC 2.6.1.52), encoded by WP_007427130.1.
- H2O + O-Phospho-L-serine → Phosphate + L-Serine in the cytosol. Phosphoserine phosphatase (L-serine) (EC 3.1.3.3), encoded by WP_007425384.1.
- L-Serine → Ammonium + Pyruvate in the cytosol. L-serine deaminase (EC 4.3.1.19), encoded by WP_007425599.1 or WP_007426043.1.
- D-Serine → Ammonium + Pyruvate in the cytosol. D-serine deaminase (EC 4.3.1.18), encoded by WP_007426043.1.